Organism: Cupriavidus alkaliphilus. Proteins placed by automatic annotation (unreviewed entries).

Sub-pathway: iminoaspartate from L-aspartate (dehydrogenase route)
Step 1 of 1: aspartate dehydrogenase (EC 1.4.1.21). Genes: nadX (FHX61_005785, A0A7W4YUD4)
  L-aspartate + NADP(+) + H2O = oxaloacetate + NH4(+) + NADPH + H(+) [RHEA:11784]
  L-aspartate + NAD(+) + H2O = oxaloacetate + NH4(+) + NADH + H(+) [RHEA:11788]

Sub-pathway: iminoaspartate from L-aspartate (oxidase route)
Step 1 of 1: L-aspartate oxidase (EC 1.4.3.16). Genes: FHX61_000254 (A0A7W4YNP7)
  L-aspartate + O2 = iminosuccinate + H2O2 [RHEA:25876]

Sub-pathway: nicotinate D-ribonucleotide from nicotinate
Step 1 of 1: nicotinate phosphoribosyltransferase (EC 6.3.4.21). Genes: pncB (FHX61_000765, A0A1C3UMS8)
  5-phospho-alpha-D-ribose 1-diphosphate + nicotinate + ATP + H2O = nicotinate beta-D-ribonucleotide + ADP + phosphate + diphosphate [RHEA:36163]

Sub-pathway: quinolinate from L-kynurenine
Step 2 of 3: kynureninase (EC 3.7.1.3). Genes: kynU (FHX61_000479, A0A7W4YNX7)
  L-kynurenine + H2O = anthranilate + L-alanine + H(+) [RHEA:16813]
  3-hydroxy-L-kynurenine + H2O = 3-hydroxyanthranilate + L-alanine + H(+) [RHEA:25143]

Sub-pathway: quinolinate from iminoaspartate
Step 1 of 1: quinolinate synthase (EC 2.5.1.72). Genes: nadA (FHX61_000252, A0A1C3TXW0)
  iminosuccinate + dihydroxyacetone phosphate = quinolinate + phosphate + 2 H2O + H(+) [RHEA:25888]

Sub-pathway: nicotinate D-ribonucleotide from quinolinate
Step 1 of 1: nicotinate-nucleotide diphosphorylase (carboxylating) (EC 2.4.2.19). Genes: FHX61_000253 (A0A7W4YPR3)
  nicotinate beta-D-ribonucleotide + CO2 + diphosphate = quinolinate + 5-phospho-alpha-D-ribose 1-diphosphate + 2 H(+) [RHEA:12733]

Sub-pathway: deamido-NAD(+) from nicotinate D-ribonucleotide
Step 1 of 1: nicotinate-nucleotide adenylyltransferase (EC 2.7.7.18). Genes: nadD (FHX61_003108, A0A7W4VCK5)
  nicotinate beta-D-ribonucleotide + ATP + H(+) = deamido-NAD(+) + diphosphate [RHEA:22860]

Sub-pathway: NAD(+) from deamido-NAD(+) (L-Gln route)
Step 1 of 1: NAD(+) synthase (glutamine-hydrolyzing) (EC 6.3.5.1). Genes: nadE (FHX61_003195, A0A7W4VBG2)
  deamido-NAD(+) + L-glutamine + ATP + H2O = L-glutamate + AMP + diphosphate + NAD(+) + H(+) [RHEA:24384]

Pathway: NAD(+) biosynthesis (cofactor biosynthesis) in Cupriavidus alkaliphilus.
